Ethanolamine degradation in Paenibacillus apii

Class: Amine and polyamine degradation. Proteins placed by automatic annotation (unreviewed entries).

Member: ethanolamine ammonia-lyase (EC 4.3.1.7). Genes: eutB (G5B47_15920, A0A6M1PL21), eutC (G5B47_15915, A0A6M1PP16)
  ethanolamine = acetaldehyde + NH4(+) [RHEA:15313]
